7-cyano-7-deazaguanine biosynthesis in Allosphingosinicella ginsenosidimutans

Class: Purine metabolism. Proteins placed by automatic annotation (unreviewed entries).

Member: 7-carboxy-7-deazaguanine synthase (EC 4.3.99.3). Genes: queE (FRZ32_00505, A0A5C6TP92)
  6-carboxy-5,6,7,8-tetrahydropterin + H(+) = 7-carboxy-7-carbaguanine + NH4(+) [RHEA:27974]
Member: 7-cyano-7-deazaguanine synthase (EC 6.3.4.20). Genes: queC (FRZ32_00510, A0A5C6TQL9)
  7-carboxy-7-carbaguanine + NH4(+) + 2 ATP = 7-cyano-7-carbaguanine + 2 AMP + 2 diphosphate + 2 H(+) [RHEA:27982]
